Organism: Cricetibacter osteomyelitidis. Proteins placed by automatic annotation (unreviewed entries).

Sub-pathway: D-fructose 6-phosphate from N-acetylneuraminate
Step 1 of 5: N-acetylneuraminate lyase (EC 4.1.3.3). Genes: nanA (EDC44_11517, A0A4R2T1N2)
  aceneuramate = aldehydo-N-acetyl-D-mannosamine + pyruvate [RHEA:23296]
Step 2 of 5: N-acylmannosamine kinase (EC 2.7.1.60). Genes: nanK (EDC44_11519, A0A4R2T0W4)
  an N-acyl-D-mannosamine + ATP = an N-acyl-D-mannosamine 6-phosphate + ADP + H(+) [RHEA:23832]
Step 3 of 5: N-acylglucosamine-6-phosphate 2-epimerase (EC 5.1.3.9). Genes: nanE (EDC44_11520, A0A4R2SW73)
  an N-acyl-D-glucosamine 6-phosphate = an N-acyl-D-mannosamine 6-phosphate [RHEA:23932]
Step 5 of 5: glucosamine-6-phosphate deaminase (EC 3.5.99.6). Genes: nagB (EDC44_11516, A0A4V2T1S9)
  alpha-D-glucosamine 6-phosphate + H2O = beta-D-fructose 6-phosphate + NH4(+) [RHEA:12172]

Pathway: N-acetylneuraminate degradation (amino-sugar metabolism) in Cricetibacter osteomyelitidis.
